Planktothrix_rubescens_NIVA-CYA_407_net_KBase_model (jackmeersman/ComputationalBiologyResearch): One carbon pool by folate
Organism: Planktothrix rubescens
9 reactions and 5 genes.
The model file names no subsystems; reactions are grouped by the subsystem or pathway that their identifiers have in BiGG, VMH, KEGG or MetaCyc, so a group may be only a fragment of its pathway.

reaction | equation | compartment | EC | gene rule | PMID
5-methyltetrahydrofolate:NADP+ oxidoreductase | NADP + 5-Methyltetrahydrofolate <=> NADPH + H+ + 5-10-Methylenetetrahydrofolate | cytosol_0 | 1.5.1.20 | kb|g.208432.CDS.1724 | -
5,10-methylenetetrahydrofolate:NADP+ oxidoreductase | NADP + 5-10-Methylenetetrahydrofolate <=> NADPH + 5-10-Methenyltetrahydrofolate | cytosol_0 | 1.5.1.5 | (kb|g.208432.CDS.4178) and (kb|g.208432.CDS.4178) | -
5,10-Methenyltetrahydrofolate 5-hydrolase(decyclizing) | H2O + 5-10-Methenyltetrahydrofolate <=> H+ + 10-Formyltetrahydrofolate | cytosol_0 | 3.5.4.9 | (kb|g.208432.CDS.4178) and (kb|g.208432.CDS.4178) | -
rxn03005 | 2 H+ + Tetrahydrofolate + N-Formyl-GAR <=> H2O + 5-10-Methenyltetrahydrofolate + GAR | cytosol_0 | 2.1.2.2 | kb|g.208432.CDS.3055 | -
S Aminomethyldihydrolipoylprotein 6S tetrahydrofolate aminomethyltransferase ammonia forming | H2O + 5-10-Methenyltetrahydrofolate <=> H+ + 5-Formyltetrahydrofolate | cytosol_0 | 2.1.2.10 | kb|g.208432.CDS.3055 | -
5-Formyltetrahydrofolate:L-glutamate N-formiminotransferase | L-Glutamate + 5-Formyltetrahydrofolate <=> H+ + Tetrahydrofolate + N-Formyl-L-glutamate | cytosol_0 | 2.1.2.5 | kb|g.208432.CDS.4896 | -
5-Formyltetrahydrofolate cyclo-ligase (ADP-forming) | ATP + 5-Formyltetrahydrofolate => ADP + Phosphate + 5-10-Methenyltetrahydrofolate | cytosol_0 | 6.3.3.2 | kb|g.208432.CDS.4874 | -
5-methyltetrahydrofolate:NAD+ oxidoreductase | NAD + 5-Methyltetrahydrofolate <=> NADH + H+ + 5-10-Methylenetetrahydrofolate | cytosol_0 | 1.5.1.20 | kb|g.208432.CDS.1724 | -
5,6,7,8-Tetrahydrofolate:NAD+ oxidoreductase | 2 NADH + 2 H+ + Folate => Tetrahydrofolate + 2 NAD | cytosol_0 | 1.5.1.3 | unknown gene | -

Genes: kb|g.208432.CDS.1724, kb|g.208432.CDS.4178, kb|g.208432.CDS.4896, kb|g.208432.CDS.4874, kb|g.208432.CDS.3055